Pathway: Valine, leucine and isoleucine degradation - Anopheles merus
KEGG pathway amer00280
Organism: Anopheles merus (Eukaryotes > Animals > Insects > Diptera)
Genes are placed on KEGG's reference pathway by orthology. The organism may not use every step.
Only part of this genome's gene assignments is listed here.
Class: Metabolism > Amino acid metabolism

## Leucine degradation, leucine => acetoacetate + acetyl-CoA (module M00036, complete in this genome)
1) L-Leucine <=> 4-Methyl-2-oxopentanoate. L-Leucine + 2-Oxoglutarate <=> 4-Methyl-2-oxopentanoate + L-Glutamate (R01090, EC 2.6.1.42). Catalysed by branched-chain amino acid aminotransferase: Bcat (121603455).
2) 4-Methyl-2-oxopentanoate + Enzyme N6-(lipoyl)lysine => [Dihydrolipoyllysine-residue (2-methylpropanoyl)transferase] S-(3-methylbutanoyl)dihydrolipoyllysine. 4-Methyl-2-oxopentanoate + Thiamin diphosphate <=> 3-Methyl-1-hydroxybutyl-ThPP + CO2 (R07601, EC 1.2.4.4). Catalysed by 2-oxoisovalerate dehydrogenase E1 component subunit alpha: BckdhA (121588318); 2-oxoisovalerate dehydrogenase E1 component subunit beta: BckdhB (121594514). Then: 3-Methyl-1-hydroxybutyl-ThPP + Enzyme N6-(lipoyl)lysine <=> [Dihydrolipoyllysine-residue (2-methylpropanoyl)transferase] S-(3-methylbutanoyl)dihydrolipoyllysine + Thiamin diphosphate (R07602, EC 1.2.4.4). Catalysed by 2-oxoisovalerate dehydrogenase E1 component subunit alpha: BckdhA; 2-oxoisovalerate dehydrogenase E1 component subunit beta: BckdhB.
3) [Dihydrolipoyllysine-residue (2-methylpropanoyl)transferase] S-(3-methylbutanoyl)dihydrolipoyllysine => 3-Methylbutanoyl-CoA + Enzyme N6-(dihydrolipoyl)lysine. 3-Methylbutanoyl-CoA + Enzyme N6-(dihydrolipoyl)lysine <=> CoA + [Dihydrolipoyllysine-residue (2-methylpropanoyl)transferase] S-(3-methylbutanoyl)dihydrolipoyllysine (R04097, EC 2.3.1.168). Catalysed by 2-oxoisovalerate dehydrogenase E2 component (dihydrolipoyl transacylase): Dbct (121600386).
4) Enzyme N6-(dihydrolipoyl)lysine => Enzyme N6-(lipoyl)lysine. Enzyme N6-(dihydrolipoyl)lysine + NAD+ <=> Enzyme N6-(lipoyl)lysine + NADH + H+ (R07618, EC 1.8.1.4). Catalysed by dihydrolipoyl dehydrogenase: 121600655.
5) From the product of step 3: 3-Methylbutanoyl-CoA => 3-Methylcrotonyl-CoA. 3-Methylbutanoyl-CoA + FAD <=> 3-Methylcrotonyl-CoA + FADH2 (R04095, EC 1.3.8.4, 1.3.8.7). Catalysed by acyl-CoA dehydrogenase: Mcad (121593628); isovaleryl-CoA dehydrogenase: 121593055.
6) 3-Methylcrotonyl-CoA => 3-Methylglutaconyl-CoA. ATP + 3-Methylcrotonyl-CoA + HCO3- <=> ADP + Orthophosphate + 3-Methylglutaconyl-CoA (R04138, EC 6.4.1.4). Catalysed by 3-methylcrotonyl-CoA carboxylase alpha subunit: 121595742; 3-methylcrotonyl-CoA carboxylase beta subunit: 121588878.
7) 3-Methylglutaconyl-CoA <=> (S)-3-Hydroxy-3-methylglutaryl-CoA. (S)-3-Hydroxy-3-methylglutaryl-CoA <=> 3-Methylglutaconyl-CoA + H2O (R02085, EC 4.2.1.18). Catalysed by methylglutaconyl-CoA hydratase: 121599579.
8) (S)-3-Hydroxy-3-methylglutaryl-CoA => Acetoacetate. (S)-3-Hydroxy-3-methylglutaryl-CoA <=> Acetyl-CoA + Acetoacetate (R01360, EC 4.1.3.4). Catalysed by hydroxymethylglutaryl-CoA lyase: 121595843.

## Further reactions
* 3-Methyl-2-oxobutanoic acid + Thiamin diphosphate => 2-Methyl-1-hydroxypropyl-ThPP. 3-Methyl-2-oxobutanoic acid + Thiamin diphosphate <=> 2-Methyl-1-hydroxypropyl-ThPP + CO2 (R07599, EC 1.2.4.4). Catalysed by 2-oxoisovalerate dehydrogenase E1 component subunit alpha: BckdhA; 2-oxoisovalerate dehydrogenase E1 component subunit beta: BckdhB.
* 2-Methyl-1-hydroxypropyl-ThPP + Enzyme N6-(lipoyl)lysine <=> [Dihydrolipoyllysine-residue (2-methylpropanoyl)transferase] S-(2-methylpropanoyl)dihydrolipoyllysine + Thiamin diphosphate (R07600, EC 1.2.4.4). Catalysed by 2-oxoisovalerate dehydrogenase E1 component subunit alpha: BckdhA; 2-oxoisovalerate dehydrogenase E1 component subunit beta: BckdhB.
* (S)-3-Methyl-2-oxopentanoic acid + Thiamin diphosphate => 2-Methyl-1-hydroxybutyl-ThPP. (S)-3-Methyl-2-oxopentanoic acid + Thiamin diphosphate <=> 2-Methyl-1-hydroxybutyl-ThPP + CO2 (R07603, EC 1.2.4.4). Catalysed by 2-oxoisovalerate dehydrogenase E1 component subunit alpha: BckdhA; 2-oxoisovalerate dehydrogenase E1 component subunit beta: BckdhB.
* Enzyme N6-(lipoyl)lysine + 2-Methyl-1-hydroxybutyl-ThPP => [Dihydrolipoyllysine-residue (2-methylpropanoyl)transferase] S-(2-methylbutanoyl)dihydrolipoyllysine + Thiamin diphosphate. 2-Methyl-1-hydroxybutyl-ThPP + Enzyme N6-(lipoyl)lysine <=> [Dihydrolipoyllysine-residue (2-methylpropanoyl)transferase] S-(2-methylbutanoyl)dihydrolipoyllysine + Thiamin diphosphate (R07604, EC 1.2.4.4). Catalysed by 2-oxoisovalerate dehydrogenase E1 component subunit alpha: BckdhA; 2-oxoisovalerate dehydrogenase E1 component subunit beta: BckdhB.
* [Dihydrolipoyllysine-residue (2-methylpropanoyl)transferase] S-(2-methylbutanoyl)dihydrolipoyllysine => (S)-2-Methylbutanoyl-CoA + Enzyme N6-(dihydrolipoyl)lysine. (S)-2-Methylbutanoyl-CoA + Enzyme N6-(dihydrolipoyl)lysine <=> CoA + [Dihydrolipoyllysine-residue (2-methylpropanoyl)transferase] S-(2-methylbutanoyl)dihydrolipoyllysine (R03174, EC 2.3.1.168). Catalysed by 2-oxoisovalerate dehydrogenase E2 component (dihydrolipoyl transacylase): Dbct.
* (S)-2-Methylbutanoyl-CoA => 2-Methylbut-2-enoyl-CoA. (S)-2-Methylbutanoyl-CoA + Acceptor <=> 2-Methylbut-2-enoyl-CoA + Reduced acceptor (R03172, EC 1.3.8.1, 1.3.8.5, 1.3.8.7). Catalysed by butyryl-CoA dehydrogenase: Arc42 (121591121), 121596605; acyl-CoA dehydrogenase: Mcad; short-chain 2-methylacyl-CoA dehydrogenase: 121596397.
* 2-Methylbut-2-enoyl-CoA => (2S,3S)-3-Hydroxy-2-methylbutanoyl-CoA. (2S,3S)-3-Hydroxy-2-methylbutanoyl-CoA <=> 2-Methylbut-2-enoyl-CoA + H2O (R04204, EC 4.2.1.17). Catalysed by enoyl-CoA hydratase: Echs1 (121600338); enoyl-CoA hydratase / long-chain 3-hydroxyacyl-CoA dehydrogenase: Mtpalpha (121595539).
* (2S,3S)-3-Hydroxy-2-methylbutanoyl-CoA <=> 2-Methylacetoacetyl-CoA. (2S,3S)-3-Hydroxy-2-methylbutanoyl-CoA + NAD+ <=> 2-Methylacetoacetyl-CoA + NADH + H+ (R04203, EC 1.1.1.178, 1.1.1.35). Catalysed by 3-hydroxyacyl-CoA dehydrogenase: 121600296; 3-hydroxyacyl-CoA dehydrogenase / 3-hydroxy-2-methylbutyryl-CoA dehydrogenase: scu (121591078).
* 2-Methylacetoacetyl-CoA => Propanoyl-CoA + Acetyl-CoA. Propanoyl-CoA + Acetyl-CoA <=> CoA + 2-Methylacetoacetyl-CoA (R00927, EC 2.3.1.16). Catalysed by acetyl-CoA acyltransferase 2: yip2 (121593733); acetyl-CoA acyltransferase: Mtpbeta (121599753).
* Acetyl-CoA <=> Acetoacetyl-CoA. 2 Acetyl-CoA <=> CoA + Acetoacetyl-CoA (R00238, EC 2.3.1.16, 2.3.1.9). Catalysed by acetyl-CoA C-acetyltransferase: Acat2 (121588438); acetyl-CoA acyltransferase 2: yip2; acetyl-CoA acyltransferase: Mtpbeta.
* Acetyl-CoA + Acetoacetyl-CoA => (S)-3-Hydroxy-3-methylglutaryl-CoA. (S)-3-Hydroxy-3-methylglutaryl-CoA + CoA <=> Acetyl-CoA + H2O + Acetoacetyl-CoA (R01978, EC 2.3.3.10). Catalysed by hydroxymethylglutaryl-CoA synthase: 121592766.
* [Dihydrolipoyllysine-residue (2-methylpropanoyl)transferase] S-(2-methylpropanoyl)dihydrolipoyllysine => 2-Methylpropanoyl-CoA + Enzyme N6-(dihydrolipoyl)lysine. 2-Methylpropanoyl-CoA + Enzyme N6-(dihydrolipoyl)lysine <=> CoA + [Dihydrolipoyllysine-residue (2-methylpropanoyl)transferase] S-(2-methylpropanoyl)dihydrolipoyllysine (R02662, EC 2.3.1.168). Catalysed by 2-oxoisovalerate dehydrogenase E2 component (dihydrolipoyl transacylase): Dbct.
* 2-Methylpropanoyl-CoA => 2-Methylprop-2-enoyl-CoA. 2-Methylpropanoyl-CoA + Acceptor <=> 2-Methylprop-2-enoyl-CoA + Reduced acceptor (R02661, EC 1.3.8.1, 1.3.8.5, 1.3.8.7). Catalysed by butyryl-CoA dehydrogenase: Arc42, 121596605; acyl-CoA dehydrogenase: Mcad; short-chain 2-methylacyl-CoA dehydrogenase: 121596397.
* 2-Methylprop-2-enoyl-CoA => (S)-3-Hydroxyisobutyryl-CoA. 2-Methylprop-2-enoyl-CoA + H2O <=> (S)-3-Hydroxyisobutyryl-CoA (R04224, EC 4.2.1.17). Catalysed by enoyl-CoA hydratase: Echs1; enoyl-CoA hydratase / long-chain 3-hydroxyacyl-CoA dehydrogenase: Mtpalpha.
* (S)-3-Hydroxyisobutyryl-CoA => (S)-3-Hydroxyisobutyrate. (S)-3-Hydroxyisobutyryl-CoA + H2O <=> CoA + (S)-3-Hydroxyisobutyrate (R05064, EC 3.1.2.4). Catalysed by 3-hydroxyisobutyryl-CoA hydrolase: Hibch (121599974).
* (S)-3-Hydroxyisobutyrate <=> (S)-Methylmalonate semialdehyde. (S)-3-Hydroxyisobutyrate + NAD+ <=> (S)-Methylmalonate semialdehyde + NADH + H+ (R05066, EC 1.1.1.31). Catalysed by 3-hydroxyisobutyrate/3-hydroxypropionate dehydrogenase: 121592516.
* (S)-Methylmalonate semialdehyde => Methylmalonate. (S)-Methylmalonate semialdehyde + NAD+ + H2O <=> Methylmalonate + NADH + H+ (R03869, EC 1.2.1.3). Catalysed by aldehyde dehydrogenase (NAD+): Aldh (121588070), 121589578, 121596411; aldehyde dehydrogenase family 7 member A1: Aldh7A1 (121588383).
* Methylmalonate => (R)-Methylmalonyl-CoA. Methylmalonate + CoA + ATP <=> (R)-Methylmalonyl-CoA + AMP + Diphosphate (R03383, EC 6.2.1.-). Catalysed by malonyl-CoA/methylmalonyl-CoA synthetase: Acsf3 (121599426).
* 3-Methylcrotonyl-CoA <=> 3-Hydroxyisovaleryl-CoA. 3-Hydroxyisovaleryl-CoA <=> 3-Methylcrotonyl-CoA + H2O (R04137, EC 4.2.1.17). Catalysed by enoyl-CoA hydratase: Echs1; enoyl-CoA hydratase / long-chain 3-hydroxyacyl-CoA dehydrogenase: Mtpalpha.
* Acetoacetate <=> Acetoacetyl-CoA. Succinyl-CoA + Acetoacetate <=> Succinate + Acetoacetyl-CoA (R00410, EC 2.8.3.5). Catalysed by 3-oxoacid CoA-transferase: SCOT (121592960).
* L-Valine <=> 3-Methyl-2-oxobutanoic acid. L-Valine + 2-Oxoglutarate <=> 3-Methyl-2-oxobutanoic acid + L-Glutamate (R01214, EC 2.6.1.42). Catalysed by branched-chain amino acid aminotransferase: Bcat.
* (R)-3-Amino-2-methylpropanoate <=> 2-Methyl-3-oxopropanoate. (R)-3-Amino-2-methylpropanoate + Pyruvate <=> 2-Methyl-3-oxopropanoate + L-Alanine (R02050, EC 2.6.1.40). Catalysed by alanine-glyoxylate transaminase / (R)-3-amino-2-methylpropionate-pyruvate transaminase: 121600474.
* 2-Methyl-3-oxopropanoate => Propanoyl-CoA. 2-Methyl-3-oxopropanoate + CoA + NAD+ <=> Propanoyl-CoA + CO2 + NADH + H+ (R00922, EC 1.2.1.27). Catalysed by malonate-semialdehyde dehydrogenase (acetylating) / methylmalonate-semialdehyde dehydrogenase: 121588427.
* L-Isoleucine <=> (S)-3-Methyl-2-oxopentanoic acid. L-Isoleucine + 2-Oxoglutarate <=> (S)-3-Methyl-2-oxopentanoic acid + L-Glutamate (R02199, EC 2.6.1.42). Catalysed by branched-chain amino acid aminotransferase: Bcat.
* L-3-Aminoisobutanoate <=> (S)-Methylmalonate semialdehyde. L-3-Aminoisobutanoate + 2-Oxoglutarate <=> (S)-Methylmalonate semialdehyde + L-Glutamate (R04188, EC 2.6.1.22). Catalysed by 4-aminobutyrate aminotransferase / (S)-3-amino-2-methylpropionate transaminase: Gabat (121592049).

## Modules complete in this genome
* Leucine degradation, leucine => acetoacetate + acetyl-CoA (M00036)
